Pyridoxal 5'-phosphate biosynthesis in Pseudocercospora eumusae

Class: Cofactor biosynthesis. Proteins placed by automatic annotation (unreviewed entries).

Member: pyridoxal 5'-phosphate synthase (glutamine hydrolyzing) (EC 4.3.3.6). Genes: AC578_9522 (A0A139HGB3)
  aldehydo-D-ribose 5-phosphate + D-glyceraldehyde 3-phosphate + L-glutamine = pyridoxal 5'-phosphate + L-glutamate + phosphate + 3 H2O + H(+) [RHEA:31507]
